Glycolysis in Caenispirillum bisanense

Class: Carbohydrate degradation. Proteins placed by automatic annotation (unreviewed entries).

Sub-pathway: D-glyceraldehyde 3-phosphate and glycerone phosphate from D-glucose
Step 2 of 4: glucose-6-phosphate isomerase (EC 5.3.1.9). Genes: pgi (SAMN05421508_105157, A0A286GKR8)
  alpha-D-glucose 6-phosphate = beta-D-fructose 6-phosphate [RHEA:11816]
Step 3 of 4: diphosphate--fructose-6-phosphate 1-phosphotransferase (EC 2.7.1.90). Genes: pfp (SAMN05421508_10696, A0A286GMM7)
  beta-D-fructose 6-phosphate + diphosphate = beta-D-fructose 1,6-bisphosphate + phosphate + H(+) [RHEA:13613]
Step 3 of 4: 6-phosphofructokinase (EC 2.7.1.11). Genes: pfkA (SAMN05421508_101563, A0A286G5T2)
  beta-D-fructose 6-phosphate + ATP = beta-D-fructose 1,6-bisphosphate + ADP + H(+) [RHEA:16109]
Step 4 of 4: fructose-bisphosphate aldolase (EC 4.1.2.13). Genes: SAMN05421508_10521 (A0A286GJX6)
  beta-D-fructose 1,6-bisphosphate = D-glyceraldehyde 3-phosphate + dihydroxyacetone phosphate [RHEA:14729]

Sub-pathway: D-glyceraldehyde 3-phosphate from glycerone phosphate
Step 1 of 1: triose-phosphate isomerase (EC 5.3.1.1). Genes: tpiA (SAMN05421508_103257, A0A286GFW2)
  D-glyceraldehyde 3-phosphate = dihydroxyacetone phosphate [RHEA:18585]

Sub-pathway: pyruvate from D-glyceraldehyde 3-phosphate
Step 2 of 5: phosphoglycerate kinase (EC 2.7.2.3). Genes: pgk (SAMN05421508_11930, A0A286H185)
  (2R)-3-phosphoglycerate + ATP = (2R)-3-phospho-glyceroyl phosphate + ADP [RHEA:14801]
Step 3 of 5: phosphoglycerate mutase (2,3-diphosphoglycerate-dependent) (EC 5.4.2.11); phosphoglycerate mutase (2,3-diphosphoglycerate-independent) (EC 5.4.2.12). Genes: gpmI (SAMN05421508_10479, A0A286GGQ0), gpmA (SAMN05421508_11811, A0A286H1P5)
  (2R)-2-phosphoglycerate = (2R)-3-phosphoglycerate [RHEA:15901]
Step 4 of 5: phosphopyruvate hydratase (EC 4.2.1.11). Genes: eno (SAMN05421508_103265, A0A286GEH7)
  (2R)-2-phosphoglycerate = phosphoenolpyruvate + H2O [RHEA:10164]
Step 5 of 5: pyruvate kinase (EC 2.7.1.40). Genes: SAMN05421508_101813 (A0A286G7J7)
  pyruvate + ATP = phosphoenolpyruvate + ADP + H(+) [RHEA:18157]
